5-phospho-alpha-D-ribose 1-diphosphate biosynthesis in Lentzea flaviverrucosa

Class: Metabolic intermediate biosynthesis. Proteins placed by automatic annotation (unreviewed entries).

Sub-pathway: 5-phospho-alpha-D-ribose 1-diphosphate from D-ribose 5-phosphate (route I)
Step 1 of 1: ribose-phosphate diphosphokinase (EC 2.7.6.1). Genes: prs (SAMN05216195_102387, A0A1H9FWM2), prs (SAMN05216195_104273, A0A1H9M8X8)
  D-ribose 5-phosphate + ATP = 5-phospho-alpha-D-ribose 1-diphosphate + AMP + H(+) [RHEA:15609]
